Transport, extracellular in Methanothrix soehngenii GP6
Subsystem of KBase model GCF_000204415.1, a genome-scale metabolic model of Methanothrix soehngenii GP6. It holds 3 reactions and 2 genes.
The model file names no subsystems; reactions are grouped by the subsystem or pathway that their identifiers have in BiGG, VMH, KEGG or MetaCyc, so a group may be only a fragment of its pathway.

reaction | equation | compartment | EC | gene rule | PMID
Na+/Proline-L symporter | L-Proline [extracellular space] + Na+ [extracellular space] ⇌ L-Proline [cytosol] + Na+ [cytosol] | several | - | MCON_RS09835 | -
phosphate transport in/out via three Na+ symporter | Phosphate [extracellular space] + 3 Na+ [extracellular space] ⇌ Phosphate [cytosol] + 3 Na+ [cytosol] | several | 2.A.58.-.- | MCON_RS11170 | -
calcium transport in/out via proton antiporter | Ca2+ [extracellular space] + H+ [cytosol] → Ca2+ [cytosol] + H+ [extracellular space] | several | 2.A.19.-.- | - | -